Pseudogracilibacillus_sp__MAG_01__testmultiplegenomes_RAST_fbamodel_SEED_model (TheMEMOLab/SalmonMicrobialGenomeAtlas_SMGA): Glycolysis / Gluconeogenesis
Organism: Pseudogracilibacillus sp.
16 reactions and 19 genes.
The model file names no subsystems; reactions are grouped by the subsystem or pathway that their identifiers have in BiGG, VMH, KEGG or MetaCyc, so a group may be only a fragment of its pathway.

reaction | equation | compartment | EC | gene rule | PMID
rxn00247_c0: ATP oxaloacetate carboxy lyase transphosphorylatingphosphoenolpyruvate forming | ATP + Oxaloacetate => ADP + CO2 + Phosphoenolpyruvate | cytosol_0 | 4.1.1.49 | Pseudogracilibacillus_sp._MAG_01__testmultiplegenomes.RAST.CDS.770 | -
rxn00148_c0: ATP pyruvate 2 O phosphotransferase | ADP + Phosphoenolpyruvate + H+ => ATP + Pyruvate | cytosol_0 | 2.7.1.40 | Pseudogracilibacillus_sp._MAG_01__testmultiplegenomes.RAST.CDS.918 | -
rxn00011_c0: pyruvate thiamin diphosphate acetaldehydetransferase decarboxylating | Pyruvate + TPP + H+ => CO2 + 2-Hydroxyethyl-ThPP | cytosol_0 | 1.2.4.1, 2.2.1.6, 4.1.1.1 | (Pseudogracilibacillus_sp._MAG_01__testmultiplegenomes.RAST.CDS.1296 and Pseudogracilibacillus_sp._MAG_01__testmultiplegenomes.RAST.CDS.1297) or (Pseudogracilibacillus_sp._MAG_01__testmultiplegenomes.RAST.CDS.1702 and Pseudogracilibacillus_sp._MAG_01__testmultiplegenomes.RAST.CDS.1701) | -
rxn02342_c0: 2-(alpha-Hydroxyethyl)thiamine diphosphate:lipoamide | Lipoamide + 2-Hydroxyethyl-ThPP => TPP + S-Acetyldihydrolipoamide | cytosol_0 | 1.2.4.1 | Pseudogracilibacillus_sp._MAG_01__testmultiplegenomes.RAST.CDS.1701 and Pseudogracilibacillus_sp._MAG_01__testmultiplegenomes.RAST.CDS.1702 | -
rxn00459_c0: 2 phospho D glycerate hydro lyase phosphoenolpyruvate forming | 2-Phospho-D-glycerate <=> H2O + Phosphoenolpyruvate | cytosol_0 | 4.2.1.11 | Pseudogracilibacillus_sp._MAG_01__testmultiplegenomes.RAST.CDS.1503 | -
rxn00781_c0: D-Glyceraldehyde-3-phosphate:NAD+ oxidoreductase(phosphorylating) | NAD + Phosphate + Glyceraldehyde3-phosphate <=> NADH + H+ + 1,3-Bisphospho-D-glycerate | cytosol_0 | 1.2.1.12, 1.2.1.59 | Pseudogracilibacillus_sp._MAG_01__testmultiplegenomes.RAST.CDS.136 | -
rxn01100_c0: ATP:3-phospho-D-glycerate 1-phosphotransferase | ATP + 3-Phosphoglycerate <=> ADP + 1,3-Bisphospho-D-glycerate | cytosol_0 | 2.7.2.3 | Pseudogracilibacillus_sp._MAG_01__testmultiplegenomes.RAST.CDS.177 | -
rxn02380_c0: beta-D-Glucose 6-phosphate ketol-isomerase | beta-D-Glucose 6-phosphate <=> D-fructose-6-phosphate | cytosol_0 | 5.3.1.9 | Pseudogracilibacillus_sp._MAG_01__testmultiplegenomes.RAST.CDS.1243 | -
rxn00747_c0: D glyceraldehyde 3 phosphate aldose ketose isomerase | Glyceraldehyde3-phosphate <=> Glycerone-phosphate | cytosol_0 | 5.3.1.1 | Pseudogracilibacillus_sp._MAG_01__testmultiplegenomes.RAST.CDS.1501 | -
rxn01106_c0: 2-Phospho-D-glycerate 2,3-phosphomutase | 2-Phospho-D-glycerate <=> 3-Phosphoglycerate | cytosol_0 | 5.4.2.1, 5.4.2.11, 5.4.2.12 | Pseudogracilibacillus_sp._MAG_01__testmultiplegenomes.RAST.CDS.1502 or Pseudogracilibacillus_sp._MAG_01__testmultiplegenomes.RAST.CDS.370 | -
rxn00543_c0: Ethanol:NAD+ oxidoreductase | NAD + Ethanol <=> NADH + H+ + Acetaldehyde | cytosol_0 | 1.1.1.1, 1.1.1.71 | Pseudogracilibacillus_sp._MAG_01__testmultiplegenomes.RAST.CDS.90 | -
rxn00506_c0: Acetaldehyde:NAD+ oxidoreductase | H2O + NAD + Acetaldehyde => NADH + Acetate + 2 H+ | cytosol_0 | 1.2.1.3, 1.2.1.5 | Pseudogracilibacillus_sp._MAG_01__testmultiplegenomes.RAST.CDS.1016 or Pseudogracilibacillus_sp._MAG_01__testmultiplegenomes.RAST.CDS.325 or Pseudogracilibacillus_sp._MAG_01__testmultiplegenomes.RAST.CDS.1515 | -
rxn00175_c0: Acetate:CoA ligase (AMP-forming) | ATP + CoA + Acetate => PPi + AMP + Acetyl-CoA + H+ | cytosol_0 | 6.2.1.1 | Pseudogracilibacillus_sp._MAG_01__testmultiplegenomes.RAST.CDS.1576 | -
rxn00172_c0: Acetate:CoA ligase (ADP-forming) | ADP + Acetyl-CoA + Phosphate => CoA + ATP + Acetate | cytosol_0 | 6.2.1.13 | unknown gene | -
rxn00507_c0: Acetaldehyde:NADP+ oxidoreductase | H2O + NADP + Acetaldehyde => NADPH + Acetate + 2 H+ | cytosol_0 | 1.2.1.3, 1.2.1.4, 1.2.1.5 | Pseudogracilibacillus_sp._MAG_01__testmultiplegenomes.RAST.CDS.1478 | -
rxn00704_c0: alpha-D-Glucose 1-phosphate 1,6-phosphomutase | D-glucose-6-phosphate => Glucose-1-phosphate | cytosol_0 | 5.4.2.2, 5.4.2.5 | unknown gene | -